Gluconeogenesis in Kalanchoe fedtschenkoi

Class: Carbohydrate biosynthesis. Proteins placed by automatic annotation (unreviewed entries).

Member: phosphoenolpyruvate carboxykinase (ATP) (EC 4.1.1.49). Genes: Kaladp0023s0088.v1.1 (A0A7N0T579), Kaladp0040s0194.v1.1 (A0A7N0TNB6)
  oxaloacetate + ATP = phosphoenolpyruvate + ADP + CO2 [RHEA:18617]
